A KEGG organism pathway
Organism: Leisingera methylohalidivorans (Prokaryotes > Bacteria > Alphaproteobacteria > Leisingera)
Projected from a reference pathway through KEGG orthologs, so not all of it need apply to this organism.
Only part of this genome's gene assignments is listed here.

## Reaction sequence 1
Step 1: Pyruvate => (S)-2-Acetolactate. (S)-2-Acetolactate + CO2 <=> 2 Pyruvate (R00226, EC 2.2.1.6). Catalysed by acetolactate synthase I/II/III large subunit: METH_07350, METH_11475, METH_14765, METH_15675, METH_21880, METH_21975; acetolactate synthase I/III small subunit: METH_11480.
Step 2: (S)-2-Acetolactate <=> 3-Hydroxy-3-methyl-2-oxobutanoic acid (R05071, EC 1.1.1.86). Catalysed by ketol-acid reductoisomerase: METH_13540.
Step 3: 3-Hydroxy-3-methyl-2-oxobutanoic acid <=> (R)-2,3-Dihydroxy-3-methylbutanoate. (R)-2,3-Dihydroxy-3-methylbutanoate + NADP+ <=> 3-Hydroxy-3-methyl-2-oxobutanoic acid + NADPH + H+ (R04440, EC 1.1.1.86). Catalysed by ketol-acid reductoisomerase: METH_13540.
  Alternative to steps 2-3: (S)-2-Acetolactate => (R)-2,3-Dihydroxy-3-methylbutanoate. (R)-2,3-Dihydroxy-3-methylbutanoate + NADP+ <=> (S)-2-Acetolactate + NADPH + H+ (R04439, EC 1.1.1.86). Catalysed by ketol-acid reductoisomerase: METH_13540.
Step 4: (R)-2,3-Dihydroxy-3-methylbutanoate => 3-Methyl-2-oxobutanoic acid. (R)-2,3-Dihydroxy-3-methylbutanoate <=> 3-Methyl-2-oxobutanoic acid + H2O (R04441, EC 4.2.1.9). Catalysed by dihydroxy-acid dehydratase: METH_15200.
Step 5: 3-Methyl-2-oxobutanoic acid => L-Valine. L-Valine + 2-Oxoglutarate <=> 3-Methyl-2-oxobutanoic acid + L-Glutamate (R01214, EC 2.6.1.42). Catalysed by branched-chain amino acid aminotransferase: METH_03505, METH_20515.
Step 6: New starting compound: 2-Oxobutanoate => (S)-2-Aceto-2-hydroxybutanoate. Pyruvate + 2-Oxobutanoate <=> (S)-2-Aceto-2-hydroxybutanoate + CO2 (R08648, EC 2.2.1.6). Catalysed by acetolactate synthase I/II/III large subunit: METH_07350, METH_11475, METH_14765, METH_15675, METH_21880, METH_21975; acetolactate synthase I/III small subunit: METH_11480.
Step 7: (S)-2-Aceto-2-hydroxybutanoate <=> (R)-3-Hydroxy-3-methyl-2-oxopentanoate (R05069, EC 1.1.1.86). Catalysed by ketol-acid reductoisomerase: METH_13540.
Step 8: (R)-3-Hydroxy-3-methyl-2-oxopentanoate <=> (R)-2,3-Dihydroxy-3-methylpentanoate. (R)-2,3-Dihydroxy-3-methylpentanoate + NADP+ <=> (R)-3-Hydroxy-3-methyl-2-oxopentanoate + NADPH + H+ (R05068, EC 1.1.1.86). Catalysed by ketol-acid reductoisomerase: METH_13540.
Step 9: (R)-2,3-Dihydroxy-3-methylpentanoate => (S)-3-Methyl-2-oxopentanoic acid. (R)-2,3-Dihydroxy-3-methylpentanoate <=> (S)-3-Methyl-2-oxopentanoic acid + H2O (R05070, EC 4.2.1.9). Catalysed by dihydroxy-acid dehydratase: METH_15200.
Step 10: (S)-3-Methyl-2-oxopentanoic acid => L-Isoleucine. L-Isoleucine + 2-Oxoglutarate <=> (S)-3-Methyl-2-oxopentanoic acid + L-Glutamate (R02199, EC 2.6.1.42). Catalysed by branched-chain amino acid aminotransferase: METH_03505, METH_20515.

## Reaction sequence 2
Step 1: 3-Methyl-2-oxobutanoic acid + Acetyl-CoA => alpha-Isopropylmalate. alpha-Isopropylmalate + CoA <=> Acetyl-CoA + 3-Methyl-2-oxobutanoic acid + H2O (R01213, EC 2.3.3.13). Catalysed by 2-isopropylmalate synthase: METH_01735, METH_08435.
Step 2: alpha-Isopropylmalate <=> (2R,3S)-3-Isopropylmalate. alpha-Isopropylmalate <=> 2-Isopropylmaleate + H2O (R03968, EC 4.2.1.33). Catalysed by 3-isopropylmalate/(R)-2-methylmalate dehydratase large subunit: METH_15390; 3-isopropylmalate/(R)-2-methylmalate dehydratase small subunit: METH_15400. Then: (2R,3S)-3-Isopropylmalate <=> 2-Isopropylmaleate + H2O (R04001, EC 4.2.1.33). Catalysed by 3-isopropylmalate/(R)-2-methylmalate dehydratase large subunit: METH_15390; 3-isopropylmalate/(R)-2-methylmalate dehydratase small subunit: METH_15400.
Step 3: (2R,3S)-3-Isopropylmalate => 4-Methyl-2-oxopentanoate. (2R,3S)-3-Isopropylmalate + NAD+ <=> (2S)-2-Isopropyl-3-oxosuccinate + NADH + H+ (R04426, EC 1.1.1.85). Catalysed by 3-isopropylmalate dehydrogenase: METH_15415. Then: 4-Methyl-2-oxopentanoate + CO2 <=> (2S)-2-Isopropyl-3-oxosuccinate (R01652). Non-enzymatic.

## Reaction sequence 3 (genes listed for only part of it)
Step 1: Pyruvate => (R)-2-Methylmalate. Reaction R07399.
Step 2: (R)-2-Methylmalate => 2-Methylmaleate. (R)-2-Methylmalate <=> 2-Methylmaleate + H2O (R03896, EC 4.2.1.35). Catalysed by 3-isopropylmalate/(R)-2-methylmalate dehydratase large subunit: METH_15390; 3-isopropylmalate/(R)-2-methylmalate dehydratase small subunit: METH_15400.
Step 3: 2-Methylmaleate => D-erythro-3-Methylmalate. 2-Methylmaleate + H2O <=> D-erythro-3-Methylmalate (R03898, EC 4.2.1.35). Catalysed by 3-isopropylmalate/(R)-2-methylmalate dehydratase large subunit: METH_15390; 3-isopropylmalate/(R)-2-methylmalate dehydratase small subunit: METH_15400.
Step 4: D-erythro-3-Methylmalate => 2-Oxobutanoate. 2-Oxobutanoate + CO2 + NADH + H+ <=> D-erythro-3-Methylmalate + NAD+ (R00994, EC 1.1.1.85). Catalysed by 3-isopropylmalate dehydrogenase: METH_15415.

## Further reactions
  L-Threonine => 2-Oxobutanoate. L-Threonine <=> 2-Oxobutanoate + Ammonia (R00996, EC 4.3.1.19). Catalysed by threonine dehydratase: METH_02150, METH_20010, METH_20950.
  3-Methyl-2-oxobutanoic acid => L-Valine. L-Valine + H2O + NAD+ <=> 3-Methyl-2-oxobutanoic acid + Ammonia + NADH + H+ (R01434, EC 1.4.1.9). Catalysed by leucine dehydrogenase: METH_11600.
  (S)-3-Methyl-2-oxopentanoic acid => L-Isoleucine. L-Isoleucine + NAD+ + H2O <=> (S)-3-Methyl-2-oxopentanoic acid + Ammonia + NADH + H+ (R02196, EC 1.4.1.9). Catalysed by leucine dehydrogenase: METH_11600.
  L-Leucine <=> 4-Methyl-2-oxopentanoate. L-Leucine + H2O + NAD+ <=> 4-Methyl-2-oxopentanoate + Ammonia + NADH + H+ (R01088, EC 1.4.1.9). Catalysed by leucine dehydrogenase: METH_11600.
  L-Leucine <=> 4-Methyl-2-oxopentanoate. L-Leucine + 2-Oxoglutarate <=> 4-Methyl-2-oxopentanoate + L-Glutamate (R01090, EC 2.6.1.42). Catalysed by branched-chain amino acid aminotransferase: METH_03505, METH_20515.

Name of this pathway: Valine, leucine and isoleucine biosynthesis - Leisingera methylohalidivorans
KEGG pathway lmd00290
Class: Metabolism > Amino acid metabolism

## Modules complete in this genome
  Valine/isoleucine biosynthesis, pyruvate => valine / 2-oxobutanoate => isoleucine (M00019)
  Isoleucine biosynthesis, threonine => 2-oxobutanoate => isoleucine (M00570)
  Leucine biosynthesis, 2-oxoisovalerate => 2-oxoisocaproate (M00432)
